# Cell wall organisation > cell wall hydroxycinnamic acids

Organism: Spirodela polyrhiza
Source: MapMan bin assignment (PLAZA 5.0)

Cell wall organisation > cell wall hydroxycinnamic acids > hydroxycinnamaldehyde dehydrogenase (1):
Spipo21G0015000

Identifier: 21.5
Parent bin: Cell wall organisation
Child terms with annotated genes: Cell wall organisation > cell wall hydroxycinnamic acids > hydroxycinnamaldehyde dehydrogenase (1)
